# Gastric cancer - Trichechus manatus latirostris (Florida manatee)
KEGG pathway tmu05226
Organism: Trichechus manatus latirostris (Florida manatee) (Eukaryotes > Animals > Mammals > other Eutheria)
Projected from a reference pathway through KEGG orthologs, so not all of it need apply to this organism.
Class: Human Diseases > Cancer: specific types

Gastric cancer (GC) is one of the world's most common cancers. According to Lauren's histological classification gastric cancer is divided into two distinct histological groups - the intestinal and diffuse types. Several genetic changes have been identified in intestinal-type GC. The intestinal metaplasia is characterized by mutations in p53 gene, reduced expression of retinoic acid receptor beta (RAR-beta) and hTERT expression. Gastric adenomas furthermore display mutations in the APC gene, reduced p27 expression and cyclin E amplification. In addition, amplification and overexpression of c-ErbB2, reduced TGF-beta receptor type I (TGFBRI) expression and complete loss of p27 expression are commonly observed in more advanced GC. The main molecular changes observed in diffuse-type GCs include loss of E-cadherin function by mutations in CDH1 and amplification of MET and FGFR2F.

Interactions and regulation (reference wiring, genes placed by orthology)
* Key: -> activation, -| inhibition, => induced expression, =| repressed expression, --- binding, -+- dissociation, ..> indirect effect, -/- lost interaction, ... state change.
* CDX2 => MUC2; CDH17; REG4; ABCB1
* CDX2 =| SHH
* WNT1 group (WNT1, WNT2, WNT2B, WNT3, WNT3A, WNT4, WNT5A, WNT5B, WNT6, WNT7A, WNT7B, WNT8B, WNT8A, WNT9B, WNT9A, WNT10A, WNT10B, WNT11, WNT16) -> the complex of LRP5/LRP6 + FZD7 group (FZD7, FZD1, FZD2, FZD3, FZD4, FZD5, FZD8, FZD6, FZD10, FZD9)
* FZD7 group -> DVL1/DVL2/DVL3
* DVL1/DVL2/DVL3 --- FRAT1/FRAT2
* DVL1/DVL2/DVL3 -| GSK3B
* the complex of AXIN1/AXIN2 + APC/APC2 + GSK3B -| the complex of CSNK1A1 + CTNNB1 (phosphorylation)
* CTNNB1 -> TCF7 group (TCF7, TCF7L1, TCF7L2, LEF1)
* TCF7 group => MYC; CCND1
* Retinoate/9-cis-Retinoic acid -> the complex of RARB + RXRA/RXRB/RXRG (missing interaction)
* TP53 -/- CDKN1A; GADD45B/GADD45A/GADD45G; BAX; BAK1; DDB2; POLK
* EGF -> the complex of ERBB2 + EGFR
* the complex of ERBB2 + EGFR -> SHC1 group (SHC1, SHC2, SHC3, SHC4); PIK3CA group (PIK3CA, PIK3CB, PIK3CD, PIK3R2, PIK3R1, PIK3R3)
* SHC1 group -> GRB2
* GRB2 -> SOS2/SOS1
* SOS2/SOS1 -> HRAS/KRAS/NRAS
* HRAS/KRAS/NRAS -> ARAF/BRAF/RAF1
* ARAF/BRAF/RAF1 -> MAP2K1/MAP2K2 (phosphorylation)
* MAP2K1/MAP2K2 -> MAPK3/MAPK1 (phosphorylation)
* PIK3CA group -> Phosphatidylinositol-3,4,5-trisphosphate
* Phosphatidylinositol-3,4,5-trisphosphate -> AKT3/AKT2/AKT1
* AKT3/AKT2/AKT1 -> MTOR (indirect effect)
* AKT3/AKT2/AKT1 -| TP53 (phosphorylation)
* TP53 -| BCL2
* MTOR -> RPS6KB2/RPS6KB1
* TERT -> DNA
* TGFB1/TGFB2/TGFB3 -> the complex of TGFBR1 + TGFBR2
* the complex of TGFBR1 + TGFBR2 -/- SMAD2/SMAD3
* SMAD2/SMAD3 --- SMAD4
* SMAD2/SMAD3 => 101351137 [CDKN2B]; CDKN1A (missing interaction)
* CDKN1B -| the complex of CCNE1/CCNE2 + CDK2 (missing interaction)
* the complex of CCNE1/CCNE2 + CDK2 phosphorylates RB1
* RB1 -+- E2F1/E2F2/E2F3
* CDH1 --- CTNNA3/CTNNA2/CTNNA1; JUP
* CDH1 --- CTNNB1 (missing interaction)
* HGF -> MET
* MET -> GRB2; GAB1
* GAB1 -> PIK3CA group
* AKT3/AKT2/AKT1 -| GSK3B
* FGF1 group (FGF1, FGF2, FGF20, FGF5, FGF8, FGF16, FGF6, FGF22, FGF3, FGF17, FGF10, FGF7, FGF9, FGF18, FGF19, FGF21, FGF23) -> FGFR2
* FGFR2 -> GRB2; GAB1
* TERT -> DNA
* TP53 => CDKN1A; GADD45B/GADD45A/GADD45G; BAX; BAK1; DDB2; POLK (missing interaction)

Genes
* WNT2 (101344186): protein Wnt-2 [K00182]
* WNT2B (101351340): protein Wnt-2b [K00182]
* WNT3 (101341899): proto-oncogene Wnt-3 [K00312]
* WNT3A (101345396): protein Wnt-3a [K00312]
* WNT4 (101361433): LOW QUALITY PROTEIN: protein Wnt-4 [K00408]
* WNT5A (101358885): protein Wnt-5a isoform X2 [K00444]
* WNT5B (101359902): protein Wnt-5b [K00444]
* WNT6 (101341737): LOW QUALITY PROTEIN: protein Wnt-6 [K00445]
* WNT7A (101341781): protein Wnt-7a [K00572]
* WNT7B (101348949): protein Wnt-7b [K00572]
* WNT8B (101342296): protein Wnt-8b [K00714]
* WNT8A (101342423): protein Wnt-8a [K00714]
* PIK3CA (101346849): phosphatidylinositol 4,5-bisphosphate 3-kinase catalytic subunit alpha isoform isoform X1 [K00922; EC 2.7.1.153]
* PIK3CB (101358678): phosphatidylinositol 4,5-bisphosphate 3-kinase catalytic subunit beta isoform isoform X1 [K00922; EC 2.7.1.153]
* PIK3CD (101359658): phosphatidylinositol 4,5-bisphosphate 3-kinase catalytic subunit delta isoform isoform X2 [K00922; EC 2.7.1.153]
* WNT9B (101342156): protein Wnt-9b [K01064]
* WNT9A (101360002): protein Wnt-9a [K01064]
* WNT10A (101347671): protein Wnt-10a [K01357]
* WNT10B (101351717): protein Wnt-10b [K01357]
* WNT11 (101340313): protein Wnt-11 [K01384]
* WNT16 (101359317): protein Wnt-16 [K01558]
* APC (101341158): adenomatosis polyposis coli protein [K02085]
* APC2 (101346660): adenomatosis polyposis coli protein [K02085]
* CTNNB1 (101351897): catenin beta 1 [K02105]
* AXIN1 (101346985): axin 1 [K02157]
* BAX (101356564): apoptosis regulator BAX [K02159]
* BCL2 (101347007): apoptosis regulator Bcl-2 isoform X1 [K02161]
* CDK2 (101355616): cyclin-dependent kinase 2 isoform X2 [K02206; EC 2.7.11.22]
* FZD2 (101347661): frizzled-2 [K02235]
* FZD3 (101357820): frizzled-3 [K02329]
* DVL1 (101353682): segment polarity protein dishevelled homolog DVL-1 isoform X1 [K02353]
* DVL2 (101360142): segment polarity protein dishevelled homolog DVL-2 [K02353]
* DVL3 (101362049): segment polarity protein dishevelled homolog DVL-3 [K02353]
* FZD4 (101359840): frizzled-4 [K02354]
* FZD5 (101358150): frizzled-5 [K02375]
* FZD8 (101361647): frizzled-8 [K02375]
* FZD6 (101348322): frizzled-6 [K02376]
* FZD7 (101347003): frizzled-7 [K02432]
* FZD1 (101348994): frizzled-1 [K02432]
* TCF7 (101350837): LOW QUALITY PROTEIN: transcription factor 7 [K02620]
* PIK3R2 (101343804): phosphatidylinositol 3-kinase regulatory subunit beta [K02649]
* PIK3R1 (101347746): phosphatidylinositol 3-kinase regulatory subunit alpha isoform X1 [K02649]
* PIK3R3 (101351035): phosphatidylinositol 3-kinase regulatory subunit gamma [K02649]
* HRAS (101342804): GTPase HRas isoform X2 [K02833]
* FZD10 (101356576): frizzled-10 [K02842]
* FZD9 (101360249): frizzled-9 [K02842]
* LRP5 (101355288): low-density lipoprotein receptor-related protein 5 [K03068]
* LRP6 (101358700): low-density lipoprotein receptor-related protein 6 isoform X2 [K03068]
* FRAT1 (101352077): proto-oncogene FRAT1 [K03069]
* GSK3B (101349186): glycogen synthase kinase 3 beta [K03083; EC 2.7.11.26]
* FRAT2 (101352330): GSK-3-binding protein FRAT2 [K03096]
* SOS2 (101347392): son of sevenless [K03099]
* SOS1 (101359592): son of sevenless [K03099]
* WNT1 (101352160): proto-oncogene Wnt-1 [K03209]
* POLK (101359617): DNA polymerase kappa [K03511; EC 2.7.7.7]
* EGF (101355971): epidermal growth factor [K04357]
* FGF20 (101344975): fibroblast growth factor 20 [K04358]
* FGF5 (101347190): fibroblast growth factor 5 isoform X1 [K04358]
* FGF8 (101347308): fibroblast growth factor 8 isoform X3 [K04358]
* FGF16 (101348610): fibroblast growth factor 16 [K04358]
* FGF6 (101350986): fibroblast growth factor 6 [K04358]
* FGF22 (101351769): fibroblast growth factor 22 [K04358]
* FGF3 (101353258): fibroblast growth factor 3 [K04358]
* FGF17 (101356322): fibroblast growth factor 17 isoform X1 [K04358]
* FGF10 (101356591): fibroblast growth factor 10 [K04358]
* FGF7 (101357665): fibroblast growth factor 7 [K04358]
* FGF9 (101360972): fibroblast growth factor 9 [K04358]
* FGF18 (101361747): fibroblast growth factor 18 [K04358]
* EGFR (101356822): epidermal growth factor receptor [K04361; EC 2.7.10.1]
* GRB2 (101359012): growth factor receptor-bound protein 2 [K04364]
* BRAF (101353421): B-Raf proto-oncogene serine/threonine-protein kinase [K04365; EC 2.7.11.1]
* RAF1 (101357840): RAF proto-oncogene serine/threonine-protein kinase [K04366; EC 2.7.11.1]
* MAP2K1 (101343332): mitogen-activated protein kinase kinase 1 [K04368; EC 2.7.12.2]
* MAP2K2 (101341078): mitogen-activated protein kinase kinase 2 [K04369; EC 2.7.12.2]
* MAPK3 (101340589): mitogen-activated protein kinase 1/3 [K04371; EC 2.7.11.24]
* MAPK1 (101358526): mitogen-activated protein kinase 1/3 [K04371; EC 2.7.11.24]
* MYC (101349786): myc proto-oncogene protein [K04377]
* AXIN2 (101347495): axin 2 [K04385]
* TGFBR2 (101354258): TGF-beta receptor type-2 [K04388; EC 2.7.11.30]
* GADD45B (101348099): growth arrest and DNA-damage-inducible protein [K04402]
* GADD45A (101353013): growth arrest and DNA-damage-inducible protein [K04402]
* GADD45G (101361119): growth arrest and DNA-damage-inducible protein [K04402]
* TP53 (101351852): cellular tumor antigen p53 [K04451]
* AKT3 (101350197): RAC serine/threonine-protein kinase [K04456; EC 2.7.11.1]
* AKT2 (101356099): RAC serine/threonine-protein kinase [K04456; EC 2.7.11.1]
* AKT1 (101360493): RAC serine/threonine-protein kinase [K04456; EC 2.7.11.1]
* TCF7L1 (101341696): transcription factor 7-like 1 [K04490]
* TCF7L2 (101345532): transcription factor 7-like 2 isoform X1 [K04491]
* LEF1 (101345125): lymphoid enhancer-binding factor 1 isoform X2 [K04492]
* SMAD2 (101348656): mothers against decapentaplegic homolog 2 isoform X1 [K04500]
* SMAD4 (101358763): mothers against decapentaplegic homolog 4 [K04501]
* CCND1 (101359745): G1/S-specific cyclin-D1 [K04503]
* TGFBR1 (101359953): TGF-beta receptor type-1 [K04674; EC 2.7.11.30]
* 101351137: cyclin-dependent kinase 4 inhibitor B [K04685]
* RPS6KB2 (101343535): ribosomal protein S6 kinase beta [K04688; EC 2.7.11.1]
* RPS6KB1 (101354510): ribosomal protein S6 kinase beta [K04688; EC 2.7.11.1]
* ERBB2 (101354844): receptor tyrosine-protein kinase erbB-2 [K05083; EC 2.7.10.1]
* FGFR2 (101357035): fibroblast growth factor receptor 2 isoform X6 [K05093; EC 2.7.10.1]
* MET (101345595): proto-oncogene tyrosine-protein kinase Met [K05099; EC 2.7.10.1]
* HGF (101344799): hepatocyte growth factor isoform X3 [K05460]
* ABCB1 (101349645): multidrug resistance protein 1 [K05658; EC 7.6.2.2]
* CDH1 (101350182): cadherin 1, type 1, E-cadherin [K05689]
* CTNNA3 (101343640): catenin alpha [K05691]
* CTNNA2 (101360973): catenin alpha [K05691]
* CTNNA1 (101361370): catenin alpha [K05691]
* SHC1 (101358105): SHC-transforming protein 1 [K06279]
* RB1 (101355952): retinoblastoma-associated protein isoform X3 [K06618]
* E2F3 (101346679): transcription factor E2F3 isoform X1 [K06620]
* CDKN1B (101360273): cyclin-dependent kinase inhibitor 1B [K06624]
* CDKN1A (101342008): cyclin-dependent kinase inhibitor 1A [K06625]
* CCNE1 (101344099): G1/S-specific cyclin-E1 [K06626]
* CCNE2 (101361662): G1/S-specific cyclin-E2 [K06626]
* CDH17 (101361235): cadherin 17, LI cadherin [K06811]
* MTOR (101343808): serine/threonine-protein kinase mTOR [K07203; EC 2.7.11.1]
* KRAS (101347525): GTPase KRas isoform X3 [K07827]
* NRAS (101344230): GTPase NRas isoform X1 [K07828]
* RXRA (101353449): retinoic acid receptor RXR-alpha [K08524]
* RXRB (101349083): retinoic acid receptor RXR-beta isoform X2 [K08525]
* RXRG (101357073): retinoic acid receptor RXR-gamma [K08526]
* RARB (101358492): retinoic acid receptor beta isoform X1 [K08528]
* MLH1 (101347000): DNA mismatch repair protein MLH1 [K08734]
* ARAF (101351589): A-Raf proto-oncogene serine/threonine-protein kinase [K08845; EC 2.7.11.1]
* CSNK1A1 (101341353): casein kinase I isoform X1 [K08957; EC 2.7.11.1]
* E2F2 (101357556): transcription factor E2F2 [K09389]
* GAB1 (101355014): GRB2-associated-binding protein 1 [K09593]
* JUP (101355667): junction plakoglobin [K10056]
* DDB2 (101349998): DNA damage-binding protein 2 [K10140]
* MUC2 (101354388): mucin-2 [K10955]
* TERT (101341753): telomerase reverse transcriptase [K11126; EC 2.7.7.49]
* SHH (101351744): sonic hedgehog [K11988]
* TGFB1 (101342543): transforming growth factor beta-1 isoform X2 [K13375]
* TGFB2 (101347669): transforming growth factor beta-2 isoform X1 [K13376]
* TGFB3 (101358028): transforming growth factor beta-3 [K13377]
* BAK1 (101341201): bcl-2 homologous antagonist\/killer [K14021]
* SHC2 (101359726): SHC-transforming protein 2 [K17447]
* SHC3 (101360084): SHC-transforming protein 3 [K17448]
* SHC4 (101355900): SHC-transforming protein 4 [K17449]
* E2F1 (101357348): transcription factor E2F1 [K17454]
* FGF1 (101359380): fibroblast growth factor 1 isoform X1 [K18496]
* FGF2 (101342442): LOW QUALITY PROTEIN: fibroblast growth factor 2 [K18497]
* CDX2 (101351522): homeobox protein CDX-2 isoform X1 [K22234]
* REG4 (101359473): regenerating islet-derived protein 4 [K22244]
* FGF23 (101351251): fibroblast growth factor 23 [K22428]
* FGF21 (101356236): fibroblast growth factor 21 [K22429]
* FGF19 (101354028): fibroblast growth factor 19 [K22603]
* SMAD3 (101344857): mothers against decapentaplegic homolog 3 [K23605]
